Polyamine metabolism > spermidine biosynthesis
Punica granatum, MapMan bin assignment (PLAZA 5.0)

Identifier: 8.2
Parent bin: Polyamine metabolism
Child terms with annotated genes: Polyamine metabolism > spermidine biosynthesis > S-adenosyl methionine decarboxylase (6); Polyamine metabolism > spermidine biosynthesis > spermidine synthase (1); Polyamine metabolism > spermidine biosynthesis > spermine synthase (1); Polyamine metabolism > spermidine biosynthesis > thermospermine synthase (2)

Polyamine metabolism > spermidine biosynthesis > S-adenosyl methionine decarboxylase (6):
PGR004G1288 PGR042G1194 PGR102G0447 PGR102G1751 PGR102G3317 PGR142G0720

Polyamine metabolism > spermidine biosynthesis > spermidine synthase (1):
PGR119G2185

Polyamine metabolism > spermidine biosynthesis > spermine synthase (1):
- PGR042G2191

Polyamine metabolism > spermidine biosynthesis > thermospermine synthase (2):
- PGR044G0628
- PGR004G0118
